DNA Damage Bypass

Organism: Drosophila melanogaster
Source: Reactome R-DME-73893; GO: translesion synthesis (GO:0019985)

Inferred computationally, by protein orthology, from the curated human pathway; names of forms and residue numbers follow that pathway's proteins.

References, PMID: 25038291, 11595180, 19225445, 12800216, 10925197, 21605556

Parent pathway: DNA Repair
Child pathways:
- Translesion synthesis by Y family DNA polymerases bypasses lesions on DNA template
- Recognition of DNA damage by PCNA-containing replication complex

Genes (sub-pathways included) (33): CG8142, CG9062, Chrac-14, Cul4, Gnf1, Npl4, PCNA, PolE1, PolE2, PolE4, PolH, PolI, PolZ1, PolZ2, RPA2, RPA3, Rchy1, Rev1, RfC3, RfC38, RfC4, Roc1a, RpL40, RpS27A, TER94, Ubi-p5E, Ubi-p63E, Ufd1, Usp1, Usp15-31, l(2)dtl, mh, pic